Organism: Chenopodium quinoa
Source: MapMan bin assignment (MapMan store resource 546)

Class-I activities (35):
aur62000586-ra, aur62000796-ra, aur62001548-ra, aur62001836-ra, aur62003945-ra, aur62004271-ra, aur62004809-ra, aur62005172-ra, aur62006943-ra, aur62008158-ra, aur62009624-ra, aur62010560-ra, aur62010712-ra, aur62014284-ra, aur62014568-ra, aur62017329-ra, aur62020235-ra, aur62020710-ra, aur62020759-ra, aur62024759-ra, aur62026328-ra, aur62026526-ra, aur62027255-ra, aur62027953-ra, aur62028014-ra,
aur62028738-ra, aur62033386-ra, aur62033687-ra, aur62034154-ra, aur62036027-ra, aur62036028-ra, aur62036774-ra, aur62037691-ra, aur62038259-ra, aur62039393-ra

Class-II (8):
aur62001548-ra, aur62017897-ra, aur62003584-ra, aur62020235-ra, aur62008521-ra, aur62021569-ra, aur62036959-ra, aur62032194-ra

Class-III (4):
aur62009159-ra, aur62009158-ra, aur62022066-ra, aur62022067-ra

MapMan bin: Chromatin organisation > post-translational histone modification > histone acetylation > HD1-type histone deacetylase family
Identifier: 12.3.2.3
Parent bin: Chromatin organisation > post-translational histone modification > histone acetylation
Child terms with annotated genes: Chromatin organisation > post-translational histone modification > histone acetylation > HD1-type histone deacetylase family > class-I histone deacetylase activities (35); Chromatin organisation > post-translational histone modification > histone acetylation > HD1-type histone deacetylase family > class-II histone deacetylase (8); Chromatin organisation > post-translational histone modification > histone acetylation > HD1-type histone deacetylase family > class-III histone deacetylase (4)
